Organism: Armillaria ostoyae. Proteins placed by automatic annotation (unreviewed entries).

Sub-pathway: myo-inositol from D-glucose 6-phosphate
Step 1 of 2: inositol-3-phosphate synthase (EC 5.5.1.4). Genes: ARMOST_02134 (A0A284QQW0), ARMOST_20715 (A0A284S824)
  D-glucose 6-phosphate = 1D-myo-inositol 3-phosphate [RHEA:10716]
Step 2 of 2: inositol-phosphate phosphatase (EC 3.1.3.25). Genes: ARMOST_01870 (A0A284QQ44), ARMOST_19271 (A0A284S463)
  a myo-inositol phosphate + H2O = myo-inositol + phosphate [RHEA:24056]

Pathway: myo-inositol biosynthesis (polyol metabolism) in Armillaria ostoyae.
